Organism: Mus musculus (translated from human by orthology)
Evidence: text mining, prediction, high-throughput screens or automatic expansion of pathway diagrams; not curated as such by hand

Text-mined or predicted regulation:
- Transcription factors without a cited paper, each regulates transcription of [this gene product]: Cebpa, Egr1, Foxa1 [PAZAR, DoRothEA confidence D]

Target: Trav1
Identifier: A0A075B5Z4